RNA polymerase in Fretibacterium fastidiosum SGP1

Genome GCF_000210715.1 (Synergistota); 5 of 16 orthologous groups present.

- RpoA, DNA-directed RNA polymerase, alpha subunit/40 kD subunit (COG0202): SY1_RS04315 (WP_015556297.1, 333 aa)
- RpoB, DNA-directed RNA polymerase, beta subunit/140 kD subunit (COG0085): SY1_RS09570 (WP_015556895.1, 1528 aa), SY1_RS11790 (WP_015557157.1, 1222 aa)
- RpoC, DNA-directed RNA polymerase, beta' subunit/160 kD subunit (COG0086): SY1_RS09570 (WP_015556895.1, 1528 aa), SY1_RS11795 (WP_015557158.1, 1705 aa)
- RpoD, DNA-directed RNA polymerase, sigma subunit (sigma70/sigma32) (COG0568): SY1_RS06815 (WP_243440614.1, 377 aa)
- FliA, DNA-directed RNA polymerase specialized sigma subunit (COG1191): SY1_RS08470 (WP_208873430.1, 258 aa)
Not found in this genome: RpoE (COG1595), RpoE (COG3343), RpoEps (COG5503), RpoF (COG1460), RpoN (COG1508), RpoZ (COG1758), RPB5 (COG2012), RPB7 (COG1095), RPB9 (COG1594), RPB11 (COG1761), RPC10 (COG1996)
